A KEGG organism pathway
Organism: Camellia sinensis (tea plant) (Eukaryotes > Plants > Eudicots > Tea family)
Projected from a reference pathway through KEGG orthologs, so not all of it need apply to this organism.

Reaction sequence 1
(1) L-Aspartate => 4-Phospho-L-aspartate. ATP + L-Aspartate <=> ADP + 4-Phospho-L-aspartate (R00480, EC 2.7.2.4). Catalysed by aspartate kinase: 114279017, 114289145, 114298394, 114312242, 114318462; bifunctional aspartokinase / homoserine dehydrogenase 1: 114276858, 114285423, 114308284.
(2) 4-Phospho-L-aspartate => L-Aspartate 4-semialdehyde. L-Aspartate 4-semialdehyde + Orthophosphate + NADP+ <=> 4-Phospho-L-aspartate + NADPH + H+ (R02291, EC 1.2.1.11). Catalysed by aspartate-semialdehyde dehydrogenase: 114295897.
(3) L-Aspartate 4-semialdehyde <=> L-Homoserine. L-Homoserine + NAD+ <=> L-Aspartate 4-semialdehyde + NADH + H+ (R01773, EC 1.1.1.3). Catalysed by bifunctional aspartokinase / homoserine dehydrogenase 1: 114276858, 114285423, 114308284. Alternatively: L-Homoserine + NADP+ <=> L-Aspartate 4-semialdehyde + NADPH + H+ (R01775, EC 1.1.1.3). Catalysed by bifunctional aspartokinase / homoserine dehydrogenase 1: 114276858, 114285423, 114308284.
(4) L-Homoserine => O-Phospho-L-homoserine. ATP + L-Homoserine <=> ADP + O-Phospho-L-homoserine (R01771, EC 2.7.1.39). Catalysed by homoserine kinase: 114264777, 114270800, 114292489.
(5) O-Phospho-L-homoserine => L-Threonine. O-Phospho-L-homoserine + H2O <=> L-Threonine + Orthophosphate (R01466, EC 4.2.3.1). Catalysed by threonine synthase: 114270957, 114296639, 114316670.

Reaction sequence 2
(1) 3-Phospho-D-glycerate <=> 3-Phosphonooxypyruvate. 3-Phospho-D-glycerate + NAD+ <=> 3-Phosphonooxypyruvate + NADH + H+ (R01513, EC 1.1.1.95). Catalysed by D-3-phosphoglycerate dehydrogenase / 2-oxoglutarate reductase: 114267509, 114273384, 114273386, 114281781, 114311961, 114317477.
(2) 3-Phosphonooxypyruvate <=> O-Phospho-L-serine. O-Phospho-L-serine + 2-Oxoglutarate <=> 3-Phosphonooxypyruvate + L-Glutamate (R04173, EC 2.6.1.52). Catalysed by phosphoserine aminotransferase: 114308277.
(3) O-Phospho-L-serine => L-Serine. O-Phospho-L-serine + H2O <=> L-Serine + Orthophosphate (R00582, EC 3.1.3.3). Catalysed by phosphoserine phosphatase: 114262904, 114323061.

Reaction sequence 3
(1) Choline => Betaine aldehyde. Choline + Oxygen + 2 Reduced ferredoxin + 2 H+ <=> Betaine aldehyde + 2 H2O + 2 Oxidized ferredoxin (R07409, EC 1.14.15.7). Catalysed by choline monooxygenase: 114257288.
(2) Betaine aldehyde => Betaine. Betaine aldehyde + NAD+ + H2O <=> Betaine + NADH + 2 H+ (R02565, EC 1.2.1.8). Catalysed by betaine-aldehyde dehydrogenase: 114290711; aldehyde dehydrogenase family 7 member A1: ALDH7B4 (114307188). Alternatively: Betaine aldehyde + NADP+ + H2O <=> Betaine + NADPH + 2 H+ (R02566, EC 1.2.1.8). Catalysed by betaine-aldehyde dehydrogenase: 114290711; aldehyde dehydrogenase family 7 member A1: ALDH7B4.

Reaction sequence 4
(1) Glycine + Lipoylprotein <=> [Protein]-S8-aminomethyldihydrolipoyllysine + CO2 (R03425, EC 1.4.4.2). Catalysed by glycine cleavage system P protein (glycine dehydrogenase): 114294025, 114319217, 114322667.
(2) [Protein]-S8-aminomethyldihydrolipoyllysine + Tetrahydrofolate <=> Dihydrolipoylprotein + 5,10-Methylenetetrahydrofolate + Ammonia (R04125, EC 2.1.2.10). Catalysed by glycine cleavage system T protein (aminomethyltransferase): 114294074.
(3) Dihydrolipoylprotein => Lipoylprotein. Dihydrolipoylprotein + NAD+ <=> Lipoylprotein + NADH + H+ (R03815, EC 1.8.1.4). Catalysed by dihydrolipoyl dehydrogenase: 114258636, 114277661, 114291759.
(4) From the substrate of step 2: Glycine + Tetrahydrofolate => Ammonia + 5,10-Methylenetetrahydrofolate. Glycine + Tetrahydrofolate + NAD+ <=> 5,10-Methylenetetrahydrofolate + Ammonia + CO2 + NADH + H+ (R01221, EC 1.4.1.27). Catalysed by glycine cleavage system P protein (glycine dehydrogenase): 114294025, 114319217, 114322667; dihydrolipoyl dehydrogenase: 114258636, 114277661, 114291759; glycine cleavage system T protein (aminomethyltransferase): 114294074; glycine cleavage system H protein: 114265896, 114267952, 114271541, 114298477, 114304350, 114308510.

Reaction sequence 5 (genes listed for only part of it)
(1) Betaine => N,N-Dimethylglycine. Reaction R13016. No gene is listed for this step.
(2) N,N-Dimethylglycine => Sarcosine. Reaction R01564 or R01565 or R13028. No gene is listed for this step.
(3) Sarcosine => Glycine. Sarcosine + H2O + Oxygen <=> Glycine + Formaldehyde + Hydrogen peroxide (R00610, EC 1.5.3.1). Catalysed by sarcosine oxidase / L-pipecolate oxidase: 114311208.
(4) Glycine <=> L-Serine. 5,10-Methylenetetrahydrofolate + Glycine + H2O <=> Tetrahydrofolate + L-Serine (R00945, EC 2.1.2.1). Catalysed by glycine hydroxymethyltransferase: 114257873, 114268139, 114271572, 114273434, 114274060, 114274647, 114277169, 114277173, 114278493, 114282526, 114296457, 114310760, 114317956, 114323689.
(5) L-Serine => Pyruvate. L-Serine <=> Pyruvate + Ammonia (R00220, EC 4.3.1.19). Catalysed by threonine dehydratase: OMR1 (114279786).

Further reactions
  L-Threonine <=> Glycine. L-Threonine <=> Glycine + Acetaldehyde (R00751, EC 4.1.2.48). Catalysed by threonine aldolase: 114273989, 114294387.
  Glycine => Glyoxylate. Glycine + H2O + Oxygen <=> Glyoxylate + Ammonia + Hydrogen peroxide (R00366, EC 1.4.3.3). Catalysed by D-amino-acid oxidase: 114269952.
  Aminoacetone => Methylglyoxal. Aminoacetone + H2O + Oxygen <=> Methylglyoxal + Ammonia + Hydrogen peroxide (R02529, EC 1.4.3.21). Catalysed by primary-amine oxidase: 114272241, 114283741, 114294351, 114305750, 114307720, 114307723, 114311861, 114313932, 114322945.
  Glycine <=> Glyoxylate. Glycine + 2-Oxoglutarate <=> Glyoxylate + L-Glutamate (R00372, EC 2.6.1.4, 2.6.1.44). Catalysed by alanine-glyoxylate transaminase / (R)-3-amino-2-methylpropionate-pyruvate transaminase: 114278956, AGT2 (114279659), 114281666, 114299363; alanine-glyoxylate transaminase / serine-glyoxylate transaminase / serine-pyruvate transaminase: 114263857, 114276960; glutamate--glyoxylate aminotransferase: 114301050, AOAT2 (114311865).
  Glycine <=> L-Allothreonine. L-Allothreonine <=> Glycine + Acetaldehyde (R06171, EC 4.1.2.48). Catalysed by threonine aldolase: 114273989, 114294387.
  L-Threonine => 2-Oxobutanoate. L-Threonine <=> 2-Oxobutanoate + Ammonia (R00996, EC 4.3.1.19). Catalysed by threonine dehydratase: OMR1.
  L-Serine <=> Hydroxypyruvate. L-Serine + Pyruvate <=> Hydroxypyruvate + L-Alanine (R00585, EC 2.6.1.51). Catalysed by alanine-glyoxylate transaminase / serine-glyoxylate transaminase / serine-pyruvate transaminase: 114263857, 114276960.
  L-Serine <=> Glycine. L-Serine + Glyoxylate <=> Hydroxypyruvate + Glycine (R00588, EC 2.6.1.45). Catalysed by alanine-glyoxylate transaminase / serine-glyoxylate transaminase / serine-pyruvate transaminase: 114263857, 114276960.
  L-Serine <=> D-Serine (R00589, EC 5.1.1.18). Catalysed by serine racemase: SR (114268297).
  L-Serine => L-Tryptophan. L-Serine + Indoleglycerol phosphate <=> L-Tryptophan + D-Glyceraldehyde 3-phosphate + H2O (R02722, EC 4.2.1.20). Catalysed by tryptophan synthase alpha chain: 114278391; tryptophan synthase beta chain: 114257089, 114268516, 114321678, 114321705, 114321716, 114321727; tryptophan synthase beta chain: TSBTYPE2 (114307828).
  D-Glycerate <=> Hydroxypyruvate. D-Glycerate + NAD+ <=> Hydroxypyruvate + NADH + H+ (R01388, EC 1.1.1.29, 1.1.1.81). Catalysed by glycerate dehydrogenase: HPR (114260301); glyoxylate/hydroxypyruvate reductase: 114270004, 114270005, 114270024, 114314980, 114314981, 114314982.
  D-Glycerate <=> Hydroxypyruvate. D-Glycerate + NADP+ <=> Hydroxypyruvate + NADPH + H+ (R01392, EC 1.1.1.79, 1.1.1.81). Catalysed by glyoxylate/hydroxypyruvate reductase: 114270004, 114270005, 114270024, 114314980, 114314981, 114314982.
  D-Glycerate => 3-Phospho-D-glycerate. ATP + D-Glycerate <=> ADP + 3-Phospho-D-glycerate (R01514, EC 2.7.1.31). Catalysed by D-glycerate 3-kinase: 114302428, 114304659, 114308400.
  2-Phospho-D-glycerate <=> 3-Phospho-D-glycerate (R01518, EC 5.4.2.11, 5.4.2.12). Catalysed by 2,3-bisphosphoglycerate-dependent phosphoglycerate mutase: 114270829, 114279412, 114287283; 2,3-bisphosphoglycerate-independent phosphoglycerate mutase: 114263388, 114279102, 114282809; 2,3-bisphosphoglycerate-dependent phosphoglycerate mutase: 114259688, 114271169.

Compounds on the reference map, across all species
CO2; Ammonia; Pyruvate; Glycine; Glyoxylate; L-Aspartate; L-Serine; L-Tryptophan; L-Cysteine; Tetrahydrofolate; 2-Oxobutanoate; Choline; 5,10-Methylenetetrahydrofolate; Hydroxypyruvate; L-Threonine; 3-Phospho-D-glycerate; Sarcosine; D-Glycerate; L-Homoserine; Creatine; 5-Aminolevulinate; L-Aspartate 4-semialdehyde; Methylglyoxal; Betaine aldehyde; Guanidinoacetate; 2-Phospho-D-glycerate; Betaine; D-Serine; 1,3-Diaminopropane; O-Phospho-L-serine; N,N-Dimethylglycine; O-Phospho-L-homoserine; [Protein]-S8-aminomethyldihydrolipoyllysine; Aminoacetone; Lipoylprotein; L-Cystathionine; Phosphatidylserine; Dihydrolipoylprotein; 4-Phospho-L-aspartate; (R)-1-Aminopropan-2-ol; 3-Phosphonooxypyruvate; L-2,4-Diaminobutanoate; L-2-Amino-3-oxobutanoic acid; L-Allothreonine; Ectoine; N(gamma)-Acetyldiaminobutyrate; 5-Hydroxyectoine; N(alpha)-Acetyl-L-2,4-diaminobutyrate; (2S,3S)-2-Acetamido-3-hydroxy-4-aminobutyrate; 4-Amino-L-allothreonine

The pathway described above: Glycine, serine and threonine metabolism - Camellia sinensis (tea plant)
KEGG pathway csin00260
Class: Metabolism > Amino acid metabolism

Serine is derived from 3-phospho-D-glycerate, an intermediate of glycolysis, and glycine is derived from serine. Threonine is an essential amino acid, which animals cannot synthesize. In bacteria and plants, threonine is derived from aspartate.

Modules complete in this genome
  Serine biosynthesis, glycerate-3P => serine (M00020)
  Threonine biosynthesis, aspartate => homoserine => threonine (M00018)
  Betaine biosynthesis, choline => betaine (M00555)
  Glycine cleavage system (M00621)

Related pathways
  Glycolysis / Gluconeogenesis; Citrate cycle (TCA cycle); Purine metabolism; Alanine, aspartate and glutamate metabolism; Cysteine and methionine metabolism; Valine, leucine and isoleucine biosynthesis; Lysine biosynthesis; Arginine and proline metabolism; Cyanoamino acid metabolism; D-Amino acid metabolism; Glycerophospholipid metabolism; Sphingolipid metabolism; Pyruvate metabolism; Glyoxylate and dicarboxylate metabolism; Propanoate metabolism; Porphyrin metabolism; Sulfur metabolism
